Ribosome biogenesis in eukaryotes - Hippoglossus hippoglossus (Atlantic halibut)
KEGG pathway hhip03008
Organism: Hippoglossus hippoglossus (Atlantic halibut) (Eukaryotes > Animals > Fishes > other Teleostei)
The steps and any description are KEGG's general ones. This genome's genes are matched to them by orthology.
Class: Genetic Information Processing > Translation

Ribosomes are the cellular factories responsible for making proteins. In eukaryotes, ribosome biogenesis involves the production and correct assembly of four rRNAs and about 80 ribosomal proteins. It requires hundreds of factors not present in the mature particle. In the absence of these proteins, ribosome biogenesis is stalled and cell growth is terminated even under optimal growth conditions. The primary pre-rRNA transcript is assembled into the 90S pre-ribosome, which contains both 40S and 60S assembly factors. Within this complex, the pre-rRNA is cleaved. pre-60S ribosomes are subjected to several sequential processing steps in the nucleoplasm involving numerous assembly intermediates before it is exported to the cytoplasm and matured into the 60S ribosomal subunit. The pre-40S ribosome is matured to the small ribosomal subunit in the cytoplasm by cleavage.

## Genes
pop1 (117777196): ribonucleases P/MRP protein subunit POP1 isoform X1 [K01164; EC 3.1.26.5]
117759025: small subunit 18S ribosomal RNA [K01979]
117759027: large subunit 28S/25S ribosomal RNA [K01982]
117759164: casein kinase II subunit alpha'-like isoform X1 [K03097; EC 2.7.11.1]
117760928: casein kinase II subunit alpha isoform X1 [K03097; EC 2.7.11.1]
csnk2a2b (117763424): casein kinase II subunit alpha' isoform X1 [K03097; EC 2.7.11.1]
117776685: casein kinase II subunit alpha-like [K03097; EC 2.7.11.1]
csnk2b (117770097): casein kinase II subunit beta [K03115]
117776703: casein kinase II subunit beta [K03115]
eif6 (117762198): translation initiation factor 6 [K03264]
pop5 (117767513): ribonuclease P/MRP protein subunit POP5 [K03537; EC 3.1.26.5]
pop4 (117759444): ribonuclease P protein subunit p29 isoform X1 [K03538; EC 3.1.26.5]
rpp30 (117753469): ribonuclease P protein subunit p30 [K03539; EC 3.1.26.5]
drosha (117753736): ribonuclease 3 [K03685; EC 3.1.26.3]
gtpbp4 (117778535): nucleolar GTP-binding protein [K06943]
riok1 (117777842): serine/threonine-protein kinase RIO1 isoform X1 [K07178; EC 2.7.11.1]
riok2 (117767249): serine/threonine-protein kinase RIO2 [K07179; EC 2.7.11.1]
nmd3 (117772841): 60S ribosomal export protein NMD3 [K07562]
ran (117768801): GTP-binding nuclear protein Ran [K07936]
rcl1 (117771599): RNA 3'-terminal phosphate cyclase-like protein [K11108]
gar1 (117769546): H/ACA ribonucleoprotein complex subunit 1 [K11128]
nhp2 (117774631): H/ACA ribonucleoprotein complex subunit 2 [K11129]
nop10 (117759053): H/ACA ribonucleoprotein complex subunit 3 [K11130]
dkc1 (117755977): H/ACA ribonucleoprotein complex subunit 4 [K11131; EC 5.4.99.-]
nob1 (117751948): RNA-binding protein NOB1 [K11883]
xrn1 (117778076): 5'-3' exoribonuclease 1 [K12618; EC 3.1.13.-]
xrn2 (117758707): 5'-3' exoribonuclease 2 [K12619; EC 3.1.13.-]
117753115: U4/U6 small nuclear ribonucleoprotein SNU13 [K12845]
rexo2 (117774612): oligoribonuclease [K13288; EC 3.1.-.-]
zgc:153681 (117769620): nuclear RNA export factor [K14284]
nxt2 (117769086): NTF2-related export protein 1/2 [K14285]
xpo1a (117763598): exportin-1 [K14290]
xpo1b (117776024): exportin-1 [K14290]
nat10 (117762875): N-acetyltransferase 10 [K14521; EC 2.3.1.-]
rpp38 (117777370): ribonuclease P protein subunit p38 [K14523; EC 3.1.26.5]
117759589: uncharacterized protein LOC117759589 [K14525; EC 3.1.26.5]
117762883: ribonuclease P protein subunit p25-like protein [K14525; EC 3.1.26.5]
rpp25l (117776590): ribonuclease P protein subunit p25-like protein [K14525; EC 3.1.26.5]
pop7 (117779350): ribonuclease P protein subunit p20 [K14527; EC 3.1.26.5]
rpp40 (117777855): ribonuclease P protein subunit p40 isoform X1 [K14530; EC 3.1.26.5]
efl1 (117756993): ribosome assembly protein 1 [K14536; EC 3.6.5.-]
gnl2 (117777413): nuclear GTP-binding protein [K14537]
gnl3 (117761755): nuclear GTP-binding protein [K14538]
gnl3l (117761768): nuclear GTP-binding protein [K14538]
lsg1 (117760465): large subunit GTPase 1 [K14539; EC 3.6.1.-]
nol6 (117767567): U3 small nucleolar RNA-associated protein 22 [K14544]
rrp7a (117766269): ribosomal RNA-processing protein 7 [K14545]
wdr43 (117756105): U3 small nucleolar RNA-associated protein 5 [K14546]
utp4 (117763499): U3 small nucleolar RNA-associated protein 4 [K14548]
utp15 (117768274): U3 small nucleolar RNA-associated protein 15 [K14549]
heatr1 (117752804): U3 small nucleolar RNA-associated protein 10 [K14550]
wdr75 (117754412): NET1-associated nuclear protein 1 (U3 small nucleolar RNA-associated protein 17) [K14552]
utp18 (117766048): U3 small nucleolar RNA-associated protein 18 [K14553]
wdr36 (117771306): U3 small nucleolar RNA-associated protein 21 [K14554]
tbl3 (117766513): U3 small nucleolar RNA-associated protein 13 [K14555]
wdr3 (117754986): U3 small nucleolar RNA-associated protein 12 [K14556]
utp6 (117760624): U3 small nucleolar RNA-associated protein 6 [K14557]
pwp2h (117774192): periodic tryptophan protein 2 [K14558]
mphosph10 (117758657): U3 small nucleolar RNA-associated protein MPP10 [K14559]
imp3 (117778296): U3 small nucleolar ribonucleoprotein protein IMP3 [K14560]
imp4 (117767879): U3 small nucleolar ribonucleoprotein protein IMP4 [K14561]
fbl (117776930): rRNA 2'-O-methyltransferase fibrillarin [K14563; EC 2.1.1.-]
nop56 (117761108): nucleolar protein 56 [K14564]
117774561: nucleolar protein 58 [K14565]
fcf1 (117756003): U3 small nucleolar RNA-associated protein 24 [K14566]
si:dkey-251i10.3 (117754498): U3 small nucleolar RNA-associated protein 14 [K14567]
emg1 (117776831): ribosomal RNA small subunit methyltransferase NEP1 [K14568; EC 2.1.1.260]
bms1 (117752383): ribosome biogenesis protein BMS1 [K14569]
rexo1 (117759934): RNA exonuclease 1 homolog isoform X1 [K14570; EC 3.1.-.-]
nvl (117775891): ribosome biogenesis ATPase [K14571]
mdn1 (117758185): midasin [K14572]
rbm28 (117763488): nucleolar protein 4 [K14573]
sbds (117772386): ribosome maturation protein SDO1 [K14574]
afg2a (117769005): ATPase family gene 2 protein homolog A [K14575]
ak6 (117767897): adenylate kinase isoenzyme 6 isoform X1 [K18532; EC 2.7.4.3]
